External stimuli response > light
Utricularia gibba, MapMan bin assignment (PLAZA 5.0)

Identifier: 26.1
Parent bin: External stimuli response
Child terms with annotated genes: External stimuli response > light > red/far red light (13); External stimuli response > light > UV-A/blue light (45); External stimuli response > light > UV-B light (4)

External stimuli response > light > red/far red light (13):
unitig_22.g6344, unitig_27.g24927, unitig_62.g23232, unitig_62.g23507, unitig_699.g19229, unitig_699.g19832, unitig_744.g24516, unitig_747.g21288, unitig_749.g14245, unitig_8.g2881, unitig_8.g3092, unitig_8.g4886, unitig_88.g27647

External stimuli response > light > UV-A/blue light (45):
unitig_26.g8788, unitig_748.g7098, unitig_0.g1031, unitig_578.g16374, unitig_747.g21192, unitig_748.g8176, unitig_22.g6521, unitig_749.g13595, unitig_899.g15656, unitig_8.g3463, unitig_8.g3945, unitig_899.g15083, unitig_8.g2946, unitig_899.g15574, unitig_22.g6260, unitig_92.g28219, unitig_748.g7212, unitig_27.g25206, unitig_578.g16169, unitig_748.g7213, unitig_27.g25084, unitig_748.g7211, unitig_736.g22549, unitig_22.g5602, unitig_0.g1454,
unitig_22.g6867, unitig_699.g19903, unitig_8.g3210, unitig_736.g22294, unitig_22.g5540, unitig_60.g25416, unitig_32.g11167, unitig_21.g20783, unitig_747.g21684, unitig_744.g23976, unitig_21.g20618, unitig_0.g845, unitig_744.g24638, unitig_37.g12712, unitig_22.g5823, unitig_22.g5603, unitig_26.g10326, unitig_747.g21544, unitig_22.g6911, unitig_744.g24251

External stimuli response > light > UV-B light (4):
- unitig_37.g12938
- unitig_736.g22245
- unitig_749.g13761
- unitig_899.g15152
